LPS lipid A biosynthesis in Aquipluma nitroreducens

Class: Bacterial outer membrane biogenesis. Proteins placed by automatic annotation (unreviewed entries).

Member: UDP-3-O-(3-hydroxymyristoyl)glucosamine N-acyltransferase (EC 2.3.1.191). Genes: lpxD (AQPE_1818, A0A5K7S7W7)
  a UDP-3-O-[(3R)-3-hydroxyacyl]-alpha-D-glucosamine + a (3R)-hydroxyacyl-[ACP] = a UDP-2-N,3-O-bis[(3R)-3-hydroxyacyl]-alpha-D-glucosamine + holo-[ACP] + H(+) [RHEA:53836]
